Organism: Nostoc punctiforme PCC 73102. Proteins placed by automatic annotation (unreviewed entries).

Sub-pathway: D-glyceraldehyde 3-phosphate and glycerone phosphate from D-glucose
Step 3 of 4: 6-phosphofructokinase (EC 2.7.1.11). Genes: pfkA (Npun_R0482, B2J751)
  beta-D-fructose 6-phosphate + ATP = beta-D-fructose 1,6-bisphosphate + ADP + H(+) [RHEA:16109]
Step 4 of 4: fructose-bisphosphate aldolase (EC 4.1.2.13). Genes: Npun_F5584 (B2J6W3)
  beta-D-fructose 1,6-bisphosphate = D-glyceraldehyde 3-phosphate + dihydroxyacetone phosphate [RHEA:14729]

Sub-pathway: pyruvate from D-glyceraldehyde 3-phosphate
Step 5 of 5: pyruvate kinase (EC 2.7.1.40). Genes: Npun_R0030 (B2J2E0), Npun_F4277 (B2J9X5)
  pyruvate + ATP = phosphoenolpyruvate + ADP + H(+) [RHEA:18157]

Pathway: glycolysis (carbohydrate degradation) in Nostoc punctiforme PCC 73102.
